L-valine biosynthesis in Paraplanobispora takensis

Class: Amino-acid biosynthesis. Proteins placed by automatic annotation (unreviewed entries).

Sub-pathway: L-valine from pyruvate
Step 1 of 4: acetolactate synthase (EC 2.2.1.6). Genes: ilvH (Pta02_26430, A0A8J3SWJ9), ilvB_1 (Pta02_26420, A0A8J3T412)
  2 pyruvate + H(+) = (2S)-2-acetolactate + CO2 [RHEA:25249]
Step 2 of 4: ketol-acid reductoisomerase (NADP(+)) (EC 1.1.1.86); ketol-acid reductoisomerase [NAD(P)(+)] (EC 1.1.1.383). Genes: ilvC1 (Pta02_26440, A0A8J3SVX3)
  (2R)-2,3-dihydroxy-3-methylbutanoate + NADP(+) = (2S)-2-acetolactate + NADPH + H(+) [RHEA:22068]
  (2R,3R)-2,3-dihydroxy-3-methylpentanoate + NADP(+) = (S)-2-ethyl-2-hydroxy-3-oxobutanoate + NADPH + H(+) [RHEA:13493]
Step 3 of 4: dihydroxy-acid dehydratase (EC 4.2.1.9). Genes: ilvD (Pta02_57820, A0A8J3WVB4)
  (2R)-2,3-dihydroxy-3-methylbutanoate = 3-methyl-2-oxobutanoate + H2O [RHEA:24809]
  (2R,3R)-2,3-dihydroxy-3-methylpentanoate = (S)-3-methyl-2-oxopentanoate + H2O [RHEA:27694]
Step 4 of 4: branched-chain-amino-acid transaminase (EC 2.6.1.42). Genes: ilvE (Pta02_26590, A0A8J3SVY4)
  L-isoleucine + 2-oxoglutarate = (S)-3-methyl-2-oxopentanoate + L-glutamate [RHEA:24801]
  L-valine + 2-oxoglutarate = 3-methyl-2-oxobutanoate + L-glutamate [RHEA:24813]
  L-leucine + 2-oxoglutarate = 4-methyl-2-oxopentanoate + L-glutamate [RHEA:18321]
